Organism: Ciona savignyi. Proteins placed by automatic annotation (unreviewed entries).

Member: alpha-1,3-mannosyl-glycoprotein 2-beta-N-acetylglucosaminyltransferase (EC 2.4.1.101). Genes: ENSCSAVG00000002970.1 (H2YI36), ENSCSAVG00000004104.1 (H2YNG9)
  N(4)-(alpha-D-Man-(1->3)-[alpha-D-Man-(1->3)-[alpha-D-Man-(1->6)]-alpha-D-Man-(1->6)]-beta-D-Man-(1->4)-beta-D-GlcNAc-(1->4)-beta-D-GlcNAc)-L-asparaginyl-[protein] (N-glucan mannose isomer 5A1,2) + UDP-N-acetyl-alpha-D-glucosamine = N(4)-{beta-D-GlcNAc-(1->2)-alpha-D-Man-(1->3)-[alpha-D-Man-(1->3)-[alpha-D-Man-(1->6)]-alpha-D-Man-(1->6)]-beta-D-Man-(1->4)-beta-D-GlcNAc-(1->4)-beta-D-GlcNAc}-L-asparaginyl-[protein] + UDP + H(+) [RHEA:11456]
Member: glycoprotein 6-alpha-L-fucosyltransferase (EC 2.4.1.68). Genes: fut8 (A0A0A1TU09)
  N(4)-{beta-D-GlcNAc-(1->2)-alpha-D-Man-(1->3)-[beta-D-GlcNAc-(1->2)-alpha-D-Man-(1->6)]-beta-D-Man-(1->4)-beta-D-GlcNAc-(1->4)-beta-D-GlcNAc}-L-asparaginyl-[protein] + GDP-beta-L-fucose = an N(4)-{beta-D-GlcNAc-(1->2)-alpha-D-Man-(1->3)-[beta-D-GlcNAc-(1->2)-alpha-D-Man-(1->6)]-beta-D-Man-(1->4)-beta-D-GlcNAc-(1->4)-[alpha-L-Fuc-(1->6)]-beta-D-GlcNAc}-L-asparaginyl-[protein] + GDP + H(+) [RHEA:12985]
Member: UDP-N-acetylglucosamine--dolichyl-phosphate N-acetylglucosaminephosphotransferase (EC 2.7.8.15). Genes: ENSCSAVG00000001655.1 (H2YBT4)
  a di-trans,poly-cis-dolichyl phosphate + UDP-N-acetyl-alpha-D-glucosamine = an N-acetyl-alpha-D-glucosaminyl-diphospho-di-trans,poly-cis-dolichol + UMP [RHEA:13289]
Member: dolichyldiphosphatase (EC 3.6.1.43). Genes: ENSCSAVG00000007361.1 (H2Z4M6)
  a di-trans,poly-cis-dolichyl diphosphate + H2O = a di-trans,poly-cis-dolichyl phosphate + phosphate + H(+) [RHEA:14385]
Member: N-acetylgalactosaminide beta-1,3-galactosyltransferase (EC 2.4.1.122). Genes: ENSCSAVG00000003534.1 (H2YKS0)
  an N-acetyl-alpha-D-galactosaminyl derivative + UDP-alpha-D-galactose = a beta-D-galactosyl-(1->3)-N-acetyl-alpha-D-galactosaminyl derivative + UDP + H(+) [RHEA:15621]
Member: alpha-1,6-mannosyl-glycoprotein 6-beta-N-acetylglucosaminyltransferase (EC 2.4.1.155). Genes: ENSCSAVG00000005524.1 (H2YVK8), ENSCSAVG00000005575.1 (H2YVW6)
  N(4)-{beta-D-GlcNAc-(1->2)-[beta-D-GlcNAc-(1->4)]-alpha-D-Man-(1->3)-[beta-D-GlcNAc-(1->2)-alpha-D-Man-(1->6)]-beta-D-Man-(1->4)-beta-D-GlcNAc-(1->4)-beta-D-GlcNAc}-L-asparaginyl-[protein] + UDP-N-acetyl-alpha-D-glucosamine = N(4)-{beta-D-GlcNAc-(1->2)-[beta-D-GlcNAc-(1->4)]-alpha-D-Man-(1->3)-[beta-D-GlcNAc-(1->2)-[beta-D-GlcNAc-(1->6)]-alpha-D-Man-(1->6)]-beta-D-Man-(1->4)-beta-D-GlcNAc-(1->4)-beta-D-GlcNAc}-L-asparaginyl-[protein] + UDP + H(+) [RHEA:16921]
Member: dolichyl-phosphate-mannose--protein mannosyltransferase (EC 2.4.1.109). Genes: ENSCSAVG00000009293.1 (H2ZDZ4)
  a di-trans,poly-cis-dolichyl beta-D-mannosyl phosphate + L-seryl-[protein] = 3-O-(alpha-D-mannosyl)-L-seryl-[protein] + a di-trans,poly-cis-dolichyl phosphate + H(+) [RHEA:17377]
  a di-trans,poly-cis-dolichyl beta-D-mannosyl phosphate + L-threonyl-[protein] = 3-O-(alpha-D-mannosyl)-L-threonyl-[protein] + a di-trans,poly-cis-dolichyl phosphate + H(+) [RHEA:53396]
Member: N-acetyllactosamine synthase (EC 2.4.1.90). Genes: ENSCSAVG00000008861.1 (H2ZBZ8)
  N-acetyl-D-glucosamine + UDP-alpha-D-galactose = beta-D-galactosyl-(1->4)-N-acetyl-D-glucosamine + UDP + H(+) [RHEA:17745]
Member: dolichyl-phosphate beta-D-mannosyltransferase (EC 2.4.1.83). Genes: ENSCSAVG00000008343.1 (H2Z9G6)
  a di-trans,poly-cis-dolichyl phosphate + GDP-alpha-D-mannose = a di-trans,poly-cis-dolichyl beta-D-mannosyl phosphate + GDP [RHEA:21184]
Member: dolichyl-diphosphooligosaccharide--protein glycotransferase (EC 2.4.99.18). Genes: ENSCSAVG00000004164.1 (H2YNQ0), ENSCSAVG00000010849.1 (H2ZLK5)
  a di-trans,poly-cis-dolichyl diphosphooligosaccharide + L-asparaginyl-[protein] = N(4)-(oligosaccharide-(1->4)-N-acetyl-beta-D-glucosaminyl-(1->4)-N-acetyl-beta-D-glucosaminyl)-L-asparaginyl-[protein] + a di-trans,poly-cis-dolichyl diphosphate + H(+) [RHEA:22980]
Member: galactosylgalactosylxylosylprotein 3-beta-glucuronosyltransferase (EC 2.4.1.135). Genes: ENSCSAVG00000000456.1 (H2Y656), ENSCSAVG00000004398.1 (H2YPW2), ENSCSAVG00000008286.1 (H2Z955), uglcat3 (Q4VYB0), uglcat1 (Q5CAR6), uglcat2 (Q5CAR9)
  3-O-(beta-D-galactosyl-(1->3)-beta-D-galactosyl-(1->4)-beta-D-xylosyl)-L-seryl-[protein] + UDP-alpha-D-glucuronate = 3-O-(beta-D-GlcA-(1->3)-beta-D-Gal-(1->3)-beta-D-Gal-(1->4)-beta-D-Xyl)-L-seryl-[protein] + UDP + H(+) [RHEA:24168]
Member: GDP-Man:Man1GlcNAc2-PP-dolichol alpha-1,3-mannosyltransferase (EC 2.4.1.132); GDP-Man:Man2GlcNAc2-PP-dolichol alpha-1,6-mannosyltransferase (EC 2.4.1.257). Genes: ENSCSAVG00000010444.1 (H2ZJI0)
  a beta-D-Man-(1->4)-beta-D-GlcNAc-(1->4)-alpha-D-GlcNAc-diphospho-di-trans,poly-cis-dolichol + GDP-alpha-D-mannose = an alpha-D-Man-(1->3)-beta-D-Man-(1->4)-beta-D-GlcNAc-(1->4)-alpha-D-GlcNAc-diphospho-di-trans,poly-cis-dolichol + GDP + H(+) [RHEA:29515]
  an alpha-D-Man-(1->3)-beta-D-Man-(1->4)-beta-D-GlcNAc-(1->4)-alpha-D-GlcNAc-diphospho-di-trans,poly-cis-dolichol + GDP-alpha-D-mannose = an alpha-D-Man-(1->3)-[alpha-D-Man-(1->6)]-beta-D-Man-(1->4)-beta-D-GlcNAc-(1->4)-alpha-D-GlcNAc-diphospho-di-trans,poly-cis-dolichol + GDP + H(+) [RHEA:29519]
Member: GDP-Man:Man1GlcNAc2-PP-dolichol alpha-1,3-mannosyltransferase (EC 2.4.1.132); GDP-Man:Man2GlcNAc2-PP-dolichol alpha-1,6-mannosyltransferase (EC 2.4.1.257). Genes: ENSCSAVG00000010444.1 (H2ZJH8)
  a beta-D-Man-(1->4)-beta-D-GlcNAc-(1->4)-alpha-D-GlcNAc-diphospho-di-trans,poly-cis-dolichol + GDP-alpha-D-mannose = an alpha-D-Man-(1->3)-beta-D-Man-(1->4)-beta-D-GlcNAc-(1->4)-alpha-D-GlcNAc-diphospho-di-trans,poly-cis-dolichol + GDP + H(+) [RHEA:29515]
  an alpha-D-Man-(1->3)-beta-D-Man-(1->4)-beta-D-GlcNAc-(1->4)-alpha-D-GlcNAc-diphospho-di-trans,poly-cis-dolichol + GDP-alpha-D-mannose = an alpha-D-Man-(1->3)-[alpha-D-Man-(1->6)]-beta-D-Man-(1->4)-beta-D-GlcNAc-(1->4)-alpha-D-GlcNAc-diphospho-di-trans,poly-cis-dolichol + GDP + H(+) [RHEA:29519]
  a beta-D-Man-(1->4)-beta-D-GlcNAc-(1->4)-alpha-D-GlcNAc-diphospho-di-trans,poly-cis-dolichol + GDP-alpha-D-mannose = an alpha-D-Man-(1->6)-beta-D-Man-(1->4)-beta-D-GlcNAc-(1->4)-alpha-D-GlcNAc-diphospho-di-trans,poly-cis-dolichol + GDP + H(+) [RHEA:79023]
  an alpha-D-Man-(1->6)-beta-D-Man-(1->4)-beta-D-GlcNAc-(1->4)-alpha-D-GlcNAc-diphospho-di-trans,poly-cis-dolichol + GDP-alpha-D-mannose = an alpha-D-Man-(1->3)-[alpha-D-Man-(1->6)]-beta-D-Man-(1->4)-beta-D-GlcNAc-(1->4)-alpha-D-GlcNAc-diphospho-di-trans,poly-cis-dolichol + GDP + H(+) [RHEA:79027]
Member: GDP-Man:Man1GlcNAc2-PP-dolichol alpha-1,3-mannosyltransferase (EC 2.4.1.132); GDP-Man:Man2GlcNAc2-PP-dolichol alpha-1,6-mannosyltransferase (EC 2.4.1.257). Genes: ENSCSAVG00000010444.1 (H2ZJH9)
  a beta-D-Man-(1->4)-beta-D-GlcNAc-(1->4)-alpha-D-GlcNAc-diphospho-di-trans,poly-cis-dolichol + GDP-alpha-D-mannose = an alpha-D-Man-(1->3)-beta-D-Man-(1->4)-beta-D-GlcNAc-(1->4)-alpha-D-GlcNAc-diphospho-di-trans,poly-cis-dolichol + GDP + H(+) [RHEA:29515]
  an alpha-D-Man-(1->3)-beta-D-Man-(1->4)-beta-D-GlcNAc-(1->4)-alpha-D-GlcNAc-diphospho-di-trans,poly-cis-dolichol + GDP-alpha-D-mannose = an alpha-D-Man-(1->3)-[alpha-D-Man-(1->6)]-beta-D-Man-(1->4)-beta-D-GlcNAc-(1->4)-alpha-D-GlcNAc-diphospho-di-trans,poly-cis-dolichol + GDP + H(+) [RHEA:29519]
  an alpha-D-Man-(1->6)-beta-D-Man-(1->4)-beta-D-GlcNAc-(1->4)-alpha-D-GlcNAc-diphospho-di-trans,poly-cis-dolichol + GDP-alpha-D-mannose = an alpha-D-Man-(1->3)-[alpha-D-Man-(1->6)]-beta-D-Man-(1->4)-beta-D-GlcNAc-(1->4)-alpha-D-GlcNAc-diphospho-di-trans,poly-cis-dolichol + GDP + H(+) [RHEA:79027]
  a beta-D-Man-(1->4)-beta-D-GlcNAc-(1->4)-alpha-D-GlcNAc-diphospho-di-trans,poly-cis-dolichol + GDP-alpha-D-mannose = an alpha-D-Man-(1->6)-beta-D-Man-(1->4)-beta-D-GlcNAc-(1->4)-alpha-D-GlcNAc-diphospho-di-trans,poly-cis-dolichol + GDP + H(+) [RHEA:79023]
Member: GDP-Man:Man3GlcNAc2-PP-dolichol alpha-1,2-mannosyltransferase (EC 2.4.1.131). Genes: ENSCSAVG00000006336.1 (H2YZN6)
  an alpha-D-Man-(1->3)-[alpha-D-Man-(1->6)]-beta-D-Man-(1->4)-beta-D-GlcNAc-(1->4)-alpha-D-GlcNAc-diphospho-di-trans,poly-cis-dolichol + 2 GDP-alpha-D-mannose = an alpha-D-Man-(1->2)-alpha-D-Man-(1->2)-alpha-D-Man-(1->3)-[alpha-D-Man-(1->6)]-beta-D-Man-(1->4)-beta-D-GlcNAc-(1->4)-alpha-D-GlcNAc-diphospho-di-trans,poly-cis-dolichol + 2 GDP + 2 H(+) [RHEA:29523]
Member: dolichyl-P-Man:Man7GlcNAc2-PP-dolichol alpha-1,6-mannosyltransferase (EC 2.4.1.260). Genes: ENSCSAVG00000000270.1 (H2Y570)
  an alpha-D-Man-(1->2)-alpha-D-Man-(1->2)-alpha-D-Man-(1->3)-[alpha-D-Man-(1->2)-alpha-D-Man-(1->3)-alpha-D-Man-(1->6)]-beta-D-Man-(1->4)-beta-D-GlcNAc-(1->4)-alpha-D-GlcNAc-diphospho-di-trans,poly-cis-dolichol + a di-trans,poly-cis-dolichyl beta-D-mannosyl phosphate = an alpha-D-Man-(1->2)-alpha-D-Man-(1->2)-alpha-D-Man-(1->3)-[alpha-D-Man-(1->2)-alpha-D-Man-(1->3)-[alpha-D-Man-(1->6)]-alpha-D-Man-(1->6)]-beta-D-Man-(1->4)-beta-D-GlcNAc-(1->4)-alpha-D-GlcNAc-diphospho-di-trans,poly-cis-dolichol + a di-trans,poly-cis-dolichyl phosphate + H(+) [RHEA:29535]
Member: dolichyl-P-Glc:Man9GlcNAc2-PP-dolichol alpha-1,3-glucosyltransferase (EC 2.4.1.267). Genes: ENSCSAVG00000000663.1 (H2Y782)
  an alpha-D-Man-(1->2)-alpha-D-Man-(1->2)-alpha-D-Man-(1->3)-[alpha-D-Man-(1->2)-alpha-D-Man-(1->3)-[alpha-D-Man-(1->2)-alpha-D-Man-(1->6)]-alpha-D-Man-(1->6)]-beta-D-Man-(1->4)-beta-D-GlcNAc-(1->4)-alpha-D-GlcNAc-diphospho-di-trans,poly-cis-dolichol + a di-trans,poly-cis-dolichyl beta-D-glucosyl phosphate = an alpha-D-Glc-(1->3)-alpha-D-Man-(1->2)-alpha-D-Man-(1->2)-alpha-D-Man-(1->3)-[alpha-D-Man-(1->2)-alpha-D-Man-(1->3)-[alpha-D-Man-(1->2)-alpha-D-Man-(1->6)]-alpha-D-Man-(1->6)]-beta-D-Man-(1->4)-beta-D-GlcNAc-(1->4)-alpha-D-GlcNAc-diphospho-di-trans,poly-cis-dolichol + a di-trans,poly-cis-dolichyl phosphate + H(+) [RHEA:30635]
Member: glucosylceramide beta-1,4-galactosyltransferase (EC 2.4.1.274). Genes: ENSCSAVG00000011505.1 (H2ZPW8)
  a beta-D-glucosyl-(1<->1')-N-acylsphing-4-enine + UDP-alpha-D-galactose = a beta-D-Gal-(1->4)-beta-D-Glc-(1<->1)-Cer(d18:1(4E)) + UDP + H(+) [RHEA:31495]
Member. Genes: ENSCSAVG00000001154.1 (H2Y9I1), ENSCSAVG00000006665.1 (H2Z1D4), ENSCSAVG00000009060.1 (H2ZCX2)
  3-O-[beta-D-Xyl-(1->4)-Rib-ol-P-Rib-ol-P-3-beta-D-GalNAc-(1->3)-beta-D-GlcNAc-(1->4)-(O-6-P-alpha-D-Man)]-Thr-[protein] + UDP-alpha-D-glucuronate = 3-O-[beta-D-GlcA-(1->3)-beta-D-Xyl-(1->4)-Rib-ol-P-Rib-ol-P-3-beta-D-GalNAc-(1->3)-beta-D-GlcNAc-(1->4)-(O-6-P-alpha-D-Man)]-Thr-[protein] + UDP + H(+) [RHEA:46860]
Member: polypeptide N-acetylgalactosaminyltransferase (EC 2.4.1.41). Genes: ENSCSAVG00000004368.1 (H2YPQ8), ENSCSAVG00000011713.1 (H2ZQU7)
  L-threonyl-[protein] + UDP-N-acetyl-alpha-D-galactosamine = a 3-O-[N-acetyl-alpha-D-galactosaminyl]-L-threonyl-[protein] + UDP + H(+) [RHEA:52424]
  L-seryl-[protein] + UDP-N-acetyl-alpha-D-galactosamine = a 3-O-[N-acetyl-alpha-D-galactosaminyl]-L-seryl-[protein] + UDP + H(+) [RHEA:23956]
Member. Genes: ENSCSAVG00000009132.1 (H2ZD86)
  N(4)-(alpha-D-Man-(1->2)-alpha-D-Man-(1->2)-alpha-D-Man-(1->3)-[alpha-D-Man-(1->2)-alpha-D-Man-(1->3)-[alpha-D-Man-(1->2)-alpha-D-Man-(1->6)]-alpha-D-Man-(1->6)]-beta-D-Man-(1->4)-beta-D-GlcNAc-(1->4)-beta-D-GlcNAc)-L-asparaginyl-[protein] (N-glucan mannose isomer 9A1,2,3B1,2,3) + UDP-alpha-D-glucose = N(4)-(alpha-D-Glc-(1->3)-alpha-D-Man-(1->2)-alpha-D-Man-(1->2)-alpha-D-Man-(1->3)-[alpha-D-Man-(1->2)-alpha-D-Man-(1->3)-[alpha-D-Man-(1->2)-alpha-D-Man-(1->6)]-alpha-D-Man-(1->6)]-beta-D-Man-(1->4)-beta-D-GlcNAc-(1->4)-beta-D-GlcNAc)-L-asparaginyl-[protein] + UDP + H(+) [RHEA:61304]
Member: peptide-O-fucosyltransferase (EC 2.4.1.221). Genes: ENSCSAVG00000002389.1 (H2YFF0), ENSCSAVG00000004244.1 (H2YP38), ENSCSAVG00000005648.1 (H2YWB4), ENSCSAVG00000006680.1 (H2Z1F6), ENSCSAVG00000009532.1 (H2ZF44), ENSCSAVG00000010821.1 (H2ZLG4), ENSCSAVG00000011726.1 (H2ZQX0), ona15 (Q6A1E6), fut12 (Q6EV67)
  L-seryl-[protein] + GDP-beta-L-fucose = 3-O-(alpha-L-fucosyl)-L-seryl-[protein] + GDP + H(+) [RHEA:63644]
  L-threonyl-[protein] + GDP-beta-L-fucose = 3-O-(alpha-L-fucosyl)-L-threonyl-[protein] + GDP + H(+) [RHEA:70491]
Member: peptide-O-fucosyltransferase (EC 2.4.1.221). Genes: ENSCSAVG00000003176.1 (H2YJ27), ENSCSAVG00000006731.1 (H2Z1L8), ENSCSAVG00000007680.1 (H2Z661), ona4 (Q6A1D9), ona1 (Q6A1E3)
  L-threonyl-[protein] + GDP-beta-L-fucose = 3-O-(alpha-L-fucosyl)-L-threonyl-[protein] + GDP + H(+) [RHEA:70491]
  L-seryl-[protein] + GDP-beta-L-fucose = 3-O-(alpha-L-fucosyl)-L-seryl-[protein] + GDP + H(+) [RHEA:63644]
Member: polyprenal reductase (EC 1.3.1.94); 3-oxo-5alpha-steroid 4-dehydrogenase (NADP(+)) (EC 1.3.1.22). Genes: ENSCSAVG00000005616.1 (H2YW54)
  a di-trans,poly-cis-dolichal + NADP(+) = a di-trans,poly-cis-polyprenal + NADPH + H(+) [RHEA:80727]
  a 3-oxo-5alpha-steroid + NADP(+) = a 3-oxo-Delta(4)-steroid + NADPH + H(+) [RHEA:54384]
  17beta-hydroxy-5alpha-androstan-3-one + NADP(+) = testosterone + NADPH + H(+) [RHEA:50820]
  androst-4-ene-3,17-dione + NADPH + H(+) = 5alpha-androstan-3,17-dione + NADP(+) [RHEA:50816]
Other members. Genes: ENSCSAVG00000000047.1 (H2Y455), ENSCSAVG00000000048.1 (H2Y456), ENSCSAVG00000000050.1 (H2Y458), ENSCSAVG00000000251.1 (H2Y538), ENSCSAVG00000000490.1 (H2Y6B3), ENSCSAVG00000000560.1 (H2Y6P4), ENSCSAVG00000000681.1 (H2Y7B4), ENSCSAVG00000000756.1 (H2Y7R3), ENSCSAVG00000000893.1 (H2Y8B9), ENSCSAVG00000000915.1 (H2Y8E6), ENSCSAVG00000000979.1 (H2Y8P9), ENSCSAVG00000001006.1 (H2Y8T6), ENSCSAVG00000001030.1 (H2Y8W9), ENSCSAVG00000001215.1 (H2Y9S2), ENSCSAVG00000001630.1 (H2YBQ2), ENSCSAVG00000001825.1 (H2YCN0), ENSCSAVG00000002126.1 (H2YE29), ENSCSAVG00000002847.1 (H2YHG9), ENSCSAVG00000002906.1 (H2YHT4), ENSCSAVG00000002911.1 (H2YHU5), ENSCSAVG00000003195.1 (H2YJ49), ENSCSAVG00000003235.1 (H2YJB1), ENSCSAVG00000003473.1 (H2YKH2), ENSCSAVG00000003662.1 (H2YLC8), ENSCSAVG00000003728.1 (H2YLP1), ENSCSAVG00000003776.1 (H2YLV6), ENSCSAVG00000003799.1 (H2YLZ4), ENSCSAVG00000003867.1 (H2YMA4), ENSCSAVG00000003998.1 (H2YMW6), ENSCSAVG00000004244.1 (H2YP39), ENSCSAVG00000004267.1 (H2YP83), ENSCSAVG00000004597.1 (H2YQS1), ENSCSAVG00000004886.1 (H2YSA2), ENSCSAVG00000004908.1 (H2YSD0), ENSCSAVG00000004924.1 (H2YSG3), ENSCSAVG00000005240.1 (H2YU20), ENSCSAVG00000005426.1 (H2YV47), ENSCSAVG00000005662.1 (H2YWD8), ENSCSAVG00000006007.1 (H2YXW7), ENSCSAVG00000006168.1 (H2YYR1), ENSCSAVG00000006477.1 (H2Z0F9), ENSCSAVG00000006519.1 (H2Z0P0), ENSCSAVG00000006554.1 (H2Z0U3), ENSCSAVG00000006681.1 (H2Z1F7), ENSCSAVG00000006696.1 (H2Z1H3), ENSCSAVG00000006731.1 (H2Z1L9), ENSCSAVG00000007205.1 (H2Z3S8), ENSCSAVG00000007217.1 (H2Z3U3), ENSCSAVG00000007299.1 (H2Z4A8), ENSCSAVG00000007321.1 (H2Z4F8), ENSCSAVG00000007562.1 (H2Z5M2), ENSCSAVG00000007659.1 (H2Z620), ENSCSAVG00000007666.1 (H2Z632), ENSCSAVG00000008374.1 (H2Z9N9), ENSCSAVG00000008543.1 (H2ZAJ6), ENSCSAVG00000008775.1 (H2ZBM0), ENSCSAVG00000008818.1 (H2ZBS8), ENSCSAVG00000009001.1 (H2ZCM2), ENSCSAVG00000009020.1 (H2ZCP7), ENSCSAVG00000009214.1 (H2ZDL2), ENSCSAVG00000009220.1 (H2ZDN0), ENSCSAVG00000009524.1 (H2ZF33), ENSCSAVG00000010625.1 (H2ZKD6), ENSCSAVG00000010758.1 (H2ZL49), ENSCSAVG00000010803.1 (H2ZLC9), ENSCSAVG00000011096.1 (H2ZMT0), ENSCSAVG00000011243.1 (H2ZNH6), ENSCSAVG00000011255.1 (H2ZNJ1), ENSCSAVG00000011332.1 (H2ZNY5), ENSCSAVG00000011366.1 (H2ZP59), ENSCSAVG00000011505.1 (H2ZPW9), ENSCSAVG00000011527.1 (H2ZQ02), ENSCSAVG00000011608.1 (H2ZQB6), ENSCSAVG00000011725.1 (H2ZQW8), ENSCSAVG00000011726.1 (H2ZQW9), ENSCSAVG00000011758.1 (H2ZR15), b4Gal-T7 (Q2HPP4), ona10 (Q6A1E0), ona8 (Q6A1E1), ona7 (Q6A1E2), ona11 (Q6A1E4), ona6 (Q6A1E5), ona14 (Q6A1E7), ona13 (Q6A1E8), ona12 (Q6A1E9)

Pathway: protein glycosylation (protein modification) in Ciona savignyi.
